Complex: Predicted complex CCDC174-DPY30-FLII-LRRFIP1 and others
Organism: Homo sapiens
Complex Portal accession: CPX-14578

Components:
1. MYL9 (Myosin regulatory light polypeptide 9, UniProt P24844)
2. FLII (Protein flightless-1 homolog, UniProt Q13045)
3. LRRFIP1 (Leucine-rich repeat flightless-interacting protein 1, UniProt Q32MZ4)
4. CCDC174 (Coiled-coil domain-containing protein 174, UniProt Q6PII3)
5. SHD (SH2 domain-containing adapter protein D, UniProt Q96IW2)
6. NAT9 (Alpha/beta-tubulin-N-acetyltransferase 9, UniProt Q9BTE0)
7. DPY30 (Protein dpy-30 homolog, UniProt Q9C005)
8. TCEAL2 (Transcription elongation factor A protein-like 2, UniProt Q9H3H9)
9. TMOD4 (Tropomodulin-4, UniProt Q9NZQ9)

hu.MAP: huMAP3_13844.1
Evidence: machine learning method evidence used in automatic assertion (ECO:0008004)